# LRRTM3
Organism: Bos taurus

Ligands in cell-cell communication lists:
- NRXN1 (Neurexin-1): listed by ConnectomeDB2025; inferred from the human pair; PMID 26776509